Organism: Streptomyces alboniger. Proteins placed by automatic annotation (unreviewed entries).

Member: N-acetylmuramic acid 6-phosphate etherase (EC 4.2.1.126). Genes: murQ (CP975_15755, A0A5J6HHN6)
  N-acetyl-D-muramate 6-phosphate + H2O = N-acetyl-D-glucosamine 6-phosphate + (R)-lactate [RHEA:26410]

Pathway: N-acetylmuramate degradation (amino-sugar metabolism) in Streptomyces alboniger.
